One subsystem of Path2Models BMID000000141771, a genome-scale metabolic model of Ashbya gossypii (strain ATCC 10895 / CBS 109.51 / FGSC 9923 / NRRL Y-1056): 3 reactions and 5 genes.
The model assigns no subsystems; reactions are grouped by the KEGG pathway of their KEGG reaction, so a group may be only a fragment of its pathway. Arrows are two-way because the pipeline did not curate directions.

- 2-oxoglutarate + L-tyrosine zwitterion <-> 3-(4-hydroxyphenyl)pyruvate + L-glutamate in the intracellular. L-tyrosine:2-oxoglutarate aminotransferase (EC 2.6.1.1, 2.6.1.5, 2.6.1.57, 2.6.1.9), encoded by ARO8 or AAT1 or AAT2 or HIS5.
- H(+) + H2O + dioxygen + L-tyrosine zwitterion <-> H(+) + NH4(+) + 3-(4-hydroxyphenyl)pyruvate + hydrogen peroxide in the intracellular. L-Tyrosine:oxygen oxidoreductase (deaminating) (EC 1.4.3.2), encoded by AAT1 or HIS5 or AAT2 or ARO8.
- H2O + dopamine + dioxygen <-> 3,4-dihydroxyphenylacetaldehyde + NH4(+) + hydrogen peroxide in the intracellular. 4-(2-Aminoethyl)-1,2-benzenediol:oxygen oxidoreductase(deaminating)(flavin-containing) (EC 1.4.3.21, 1.4.3.4, 1.4.3.6, 1.4.9.2), encoded by AGOS_AGL073W.

Genes: ARO8, AAT1, AAT2, HIS5, AGOS_AGL073W

Subsystem: Isoquinoline alkaloid biosynthesis